A KEGG organism pathway
Organism: Candidatus Desulfovibrio trichonymphae (Prokaryotes > Bacteria > Thermodesulfobacteriota > Desulfovibrio)
Projected from a reference pathway through KEGG orthologs, so not all of it need apply to this organism.

Reaction sequence 1 (genes listed for only part of it)
(1) Oxaloacetate => Phosphoenolpyruvate. Reaction R00431 or R00726 or R00341. No gene is listed for this step.
(2) Phosphoenolpyruvate <=> 2-Phospho-D-glycerate. 2-Phospho-D-glycerate <=> Phosphoenolpyruvate + H2O (R00658, EC 4.2.1.11). Catalysed by enolase 1/2/3: eno (RSDT_0949).
(3) 2-Phospho-D-glycerate <=> 3-Phospho-D-glycerate (R01518, EC 5.4.2.12). Catalysed by 2,3-bisphosphoglycerate-independent phosphoglycerate mutase: gpmI (RSDT_0534).
(4) 3-Phospho-D-glycerate <=> 3-Phospho-D-glyceroyl phosphate. ATP + 3-Phospho-D-glycerate <=> ADP + 3-Phospho-D-glyceroyl phosphate (R01512, EC 2.7.2.3). Catalysed by phosphoglycerate kinase: pgk (RSDT_0765).
(5) 3-Phospho-D-glyceroyl phosphate <=> D-Glyceraldehyde 3-phosphate. D-Glyceraldehyde 3-phosphate + Orthophosphate + NAD+ <=> 3-Phospho-D-glyceroyl phosphate + NADH + H+ (R01061, EC 1.2.1.12). Catalysed by glyceraldehyde 3-phosphate dehydrogenase (phosphorylating): gap1 (RSDT_0628).
(6) D-Glyceraldehyde 3-phosphate <=> Glycerone phosphate (R01015, EC 5.3.1.1). Catalysed by triosephosphate isomerase (TIM): tpiA (RSDT_0270).
(7) Glycerone phosphate + D-Glyceraldehyde 3-phosphate <=> D-Fructose 1,6-bisphosphate. D-Fructose 1,6-bisphosphate <=> Glycerone phosphate + D-Glyceraldehyde 3-phosphate (R01068, EC 4.1.2.13). Catalysed by fructose-bisphosphate aldolase, class II: fbaA (RSDT_1014); fructose-bisphosphate aldolase / 2-amino-3,7-dideoxy-D-threo-hept-6-ulosonate synthase: fbaB (RSDT_0006).
(8) D-Fructose 1,6-bisphosphate => D-Fructose 6-phosphate. D-Fructose 1,6-bisphosphate + H2O <=> D-Fructose 6-phosphate + Orthophosphate (R00762, EC 3.1.3.11). Catalysed by fructose-1,6-bisphosphatase II: glpX (RSDT_0405); fructose-1,6-bisphosphatase I: fbp (RSDT_0327).

Further reactions
* alpha-D-Glucose 6-phosphate <=> D-Fructose 6-phosphate (R13199, EC 5.3.1.9). Catalysed by glucose-6-phosphate isomerase: pgi (RSDT_0952).
* Pyruvate <=> Acetyl-CoA. 2 Reduced ferredoxin + Acetyl-CoA + CO2 + 2 H+ <=> 2 Oxidized ferredoxin + Pyruvate + CoA (R01196, EC 1.2.7.1, 1.2.7.11). Catalysed by 2-oxoglutarate/2-oxoacid ferredoxin oxidoreductase subunit alpha: korA (RSDT_0857); 2-oxoglutarate/2-oxoacid ferredoxin oxidoreductase subunit beta: korB (RSDT_0856); pyruvate-ferredoxin/flavodoxin oxidoreductase: nifJ (RSDT_1013).
* Enzyme N6-(dihydrolipoyl)lysine <=> Enzyme N6-(lipoyl)lysine. Enzyme N6-(dihydrolipoyl)lysine + NAD+ <=> Enzyme N6-(lipoyl)lysine + NADH + H+ (R07618, EC 1.8.1.4). Catalysed by dihydrolipoyl dehydrogenase: gcvL (RSDT_0445).
* alpha-D-Glucose 6-phosphate <=> beta-D-Glucose 6-phosphate (R02739, EC 5.3.1.9). Catalysed by glucose-6-phosphate isomerase: pgi.
* alpha-D-Glucose 6-phosphate <=> beta-D-Fructose 6-phosphate (R02740, EC 5.3.1.9). Catalysed by glucose-6-phosphate isomerase: pgi.
* Pyruvate <=> Phosphoenolpyruvate. ATP + Pyruvate + H2O <=> AMP + Phosphoenolpyruvate + Orthophosphate (R00199, EC 2.7.9.2). Catalysed by pyruvate, water dikinase: pps2 (RSDT_0959), pps1 (RSDT_0368).
* D-Glucose 1-phosphate <=> alpha-D-Glucose 6-phosphate (R00959, EC 5.4.2.2). Catalysed by phosphoglucomutase: pgm (RSDT_0341).

Name of this pathway: Glycolysis / Gluconeogenesis - Candidatus Desulfovibrio trichonymphae
KEGG pathway dtr00010
Class: Metabolism > Carbohydrate metabolism

Modules complete in this genome
* Pyruvate oxidation, pyruvate => acetyl-CoA (M00307)
